# DNA replication - Methanococcoides orientis
KEGG pathway melo03030
Organism: Methanococcoides orientis (Prokaryotes > Archaea > Methanobacteriota > Methanococcoides)
Genes are placed on KEGG's reference pathway by orthology. The organism may not use every step.
Class: Genetic Information Processing > Replication and repair

A complex network of interacting proteins and enzymes is required for DNA replication. Generally, DNA replication follows a multistep enzymatic pathway. At the DNA replication fork, a DNA helicase (DnaB or MCM complex) precedes the DNA synthetic machinery and unwinds the duplex parental DNA in cooperation with the SSB or RPA. On the leading strand, replication occurs continuously in a 5 to 3 direction, whereas on the lagging strand, DNA replication occurs discontinuously by synthesis and joining of short Okazaki fragments. In prokaryotes, the leading strand replication apparatus consists of a DNA polymerase (pol III core), a sliding clamp (beta), and a clamp loader (gamma delta complex). The DNA primase (DnaG) is needed to form RNA primers. Normally, during replication of the lagging-strand DNA template, an RNA primer is removed either by an RNase H or by the 5 to 3 exonuclease activity of DNA pol I, and the DNA ligase joins the Okazaki fragments. In eukaryotes, three DNA polymerases (alpha, delta, and epsilon) have been identified. DNA primase forms a permanent complex with DNA polymerase alpha. PCNA and RFC function as a clamp and a clamp loader. FEN 1 and RNase H1 remove the RNA from the Okazaki fragments and DNA ligase I joins the DNA.

Genes:
* J7W08_10165: DNA primase [K02316; EC 2.7.7.101]
* rnhB (J7W08_02695): ribonuclease HII [K03470; EC 3.1.26.4]
* J7W08_07575: ribonuclease HIII [K03471; EC 3.1.26.4]
* J7W08_09835: DNA polymerase elongation subunit [K02319; EC 2.7.7.7]
* J7W08_10055: DNA-directed DNA polymerase II small subunit [K02323; EC 2.7.7.7]
* J7W08_00860: DNA polymerase II large subunit [K02322; EC 2.7.7.7]
* J7W08_00905: minichromosome maintenance protein MCM [K10726; EC 5.6.2.3]
* priS (J7W08_08365): DNA primase catalytic subunit PriS [K02683; EC 2.7.7.102]
* priL (J7W08_11970): DNA primase regulatory subunit PriL [K18882]
* J7W08_10145: replication factor [K07466]
* pcn (J7W08_11975): proliferating cell nuclear antigen (pcna) [K04802]
* J7W08_08290: replication factor
